Organism: Homo sapiens
Modification: phosphorylation
Evidence: text mining, prediction, high-throughput screens or automatic expansion of pathway diagrams; not curated as such by hand; the effect may be indirect

Proteins and sites reported downstream:
- VIM: Ser72 [Sparser; PMID 25908861]

Upstream protein: SFTPC
Protein name: Surfactant protein C